Organism: Ciceribacter ferrooxidans. Proteins placed by automatic annotation (unreviewed entries).

Sub-pathway: dUMP from dCTP (dUTP route)
Step 2 of 2: dUTP diphosphatase (EC 3.6.1.23). Genes: dut (EUU22_17575, A0A4Q2SV53)
  dUTP + H2O = dUMP + diphosphate + H(+) [RHEA:10248]

Pathway: dUMP biosynthesis (pyrimidine metabolism) in Ciceribacter ferrooxidans.
